# Nutrient uptake > nitrogen assimilation > ammonium assimilation > glutamate synthase activities

Organism: Triticum dicoccoides
Source: MapMan bin assignment (PLAZA 5.0)

Nutrient uptake > nitrogen assimilation > ammonium assimilation > glutamate synthase activities > Fd-dependent glutamate synthase (Fd-GOGAT) (2):
LOC119353479, TRIDC2BG019410

Nutrient uptake > nitrogen assimilation > ammonium assimilation > glutamate synthase activities > NADH-dependent glutamate synthase (NADH-GOGAT) (2):
- LOC119268802 (glutamate synthase 1 [NADH], chloroplastic)
- TRIDC3BG044820

Identifier: 25.1.4.2
Parent bin: Nutrient uptake > nitrogen assimilation > ammonium assimilation
Child terms with annotated genes: Nutrient uptake > nitrogen assimilation > ammonium assimilation > glutamate synthase activities > Fd-dependent glutamate synthase (Fd-GOGAT) (2); Nutrient uptake > nitrogen assimilation > ammonium assimilation > glutamate synthase activities > NADH-dependent glutamate synthase (NADH-GOGAT) (2)
